Lipopolysaccharide biosynthesis in Phocaeicola vulgatus CL09T03C04

Class: Bacterial outer membrane biogenesis. Proteins placed by automatic annotation (unreviewed entries).

Member: 3-deoxy-8-phosphooctulonate synthase (EC 2.5.1.55). Genes: HMPREF1058_02763 (I8ZLD3)
  D-arabinose 5-phosphate + phosphoenolpyruvate + H2O = 3-deoxy-alpha-D-manno-2-octulosonate-8-phosphate + phosphate [RHEA:14053]
